One subsystem of Gut microbiome atlas model msp_1983, a genome-scale metabolic model of unclassified Prevotella (metagenomic species pangenome msp_1983): 14 reactions.
The model file names no subsystems; reactions are grouped by the subsystem or pathway that their identifiers have in BiGG, VMH, KEGG or MetaCyc, so a group may be only a fragment of its pathway.

1. 5,6,7,8-Tetrahydrofolate:NAD+ oxidoreductase, EC 1.5.1.3
   NADH + H+ + Dihydrofolate => NAD + Tetrahydrofolate  (cytosol)

2. Formate:tetrahydrofolate ligase (ADP-forming), EC 3.5.4.9, 6.3.4.3
   ATP + Formate + Tetrahydrofolate => ADP + Phosphate + 10-Formyltetrahydrofolate  (cytosol)

3. 5,10-Methenyltetrahydrofolate 5-hydrolase(decyclizing), EC 3.5.4.9, 6.3.4.3
   H2O + 5-10-Methenyltetrahydrofolate <=> H+ + 10-Formyltetrahydrofolate  (cytosol)

4. 10-Formyltetrahydrofolate:L-methionyl-tRNA N-formyltransferase, EC 2.1.2.9
   10-Formyltetrahydrofolate + L-Methionyl-tRNA => H+ + Tetrahydrofolate + N-Formylmethionyl-tRNA  (cytosol)

5. dihydrofolate reductase, EC 1.5.1.3
   2 NADP + Tetrahydrofolate => 2 NADPH + 2 H+ + Folate  (cytosol)

6. 5,6,7,8-Tetrahydrofolate:NAD+ oxidoreductase, EC 1.5.1.3
   2 NAD + Tetrahydrofolate <=> 2 NADH + 2 H+ + Folate  (cytosol)

7. 5,6,7,8-Tetrahydrofolate:NADP+ oxidoreductase, EC 1.5.1.3
   NADPH + H+ + Dihydrofolate => NADP + Tetrahydrofolate  (cytosol)

8. 5,10-methylenetetrahydrofolate:NADP+ oxidoreductase, EC 1.5.1.5
   NADP + 5-10-Methylenetetrahydrofolate <=> NADPH + 5-10-Methenyltetrahydrofolate  (cytosol)

9. rxn03005, EC 2.1.2.2
   H2O + 5-10-Methenyltetrahydrofolate + GAR => 2 H+ + Tetrahydrofolate + N-Formyl-GAR  (cytosol)

10. 5-methyltetrahydrofolate:NADP+ oxidoreductase, EC 1.5.1.20, 1.7.99.5
   NADPH + H+ + 5-10-Methylenetetrahydrofolate => NADP + 5-Methyltetrahydrofolate  (cytosol)

11. Dihydrofolate:NAD+ oxidoreductase, EC 1.5.1.3
   NAD + Dihydrofolate => NADH + H+ + Folate  (cytosol)

12. Dihydrofolate:NADP+ oxidoreductase, EC 1.5.1.3
   NADP + Dihydrofolate => NADPH + H+ + Folate  (cytosol)

13. 5-Formyltetrahydrofolate cyclo-ligase (ADP-forming), EC 6.3.3.2
   ATP + 5-Formyltetrahydrofolate => ADP + Phosphate + 5-10-Methenyltetrahydrofolate  (cytosol)

14. 5-methyltetrahydrofolate:NAD+ oxidoreductase, EC 1.5.1.20
   NADH + H+ + 5-10-Methylenetetrahydrofolate => NAD + 5-Methyltetrahydrofolate  (cytosol)

Subsystem: One carbon pool by folate